Target: Ehd4
Organism: Rattus norvegicus (translated from human by orthology)
Identifier: F7F1H3

Regulation collected from pathway and interaction resources:
A0A0G2JSI8 regulates transcription of Ehd4 [HTRIdb; PMID 20610535]
Foxp3 regulates transcription of Ehd4 [HTRIdb; PMID 20554955]